Organism: Anaerobutyricum hallii. Proteins placed by automatic annotation (unreviewed entries).

Sub-pathway: D-fructose 6-phosphate from N-acetylneuraminate
Step 3 of 5: N-acylglucosamine-6-phosphate 2-epimerase (EC 5.1.3.9). Genes: nanE (EHLA_1802, A0A285PWW8), nanE (DW833_06985, A0A414B647)
  an N-acyl-D-glucosamine 6-phosphate = an N-acyl-D-mannosamine 6-phosphate [RHEA:23932]
Step 5 of 5: glucosamine-6-phosphate deaminase (EC 3.5.99.6). Genes: nagB (DW833_06990, A0A173YKL2), nagB (EHLA_1803, A0A285PTJ8)
  alpha-D-glucosamine 6-phosphate + H2O = beta-D-fructose 6-phosphate + NH4(+) [RHEA:12172]

Pathway: N-acetylneuraminate degradation (amino-sugar metabolism) in Anaerobutyricum hallii.
